# Fructose and mannose metabolism - Luteitalea sp. TBR-22
KEGG pathway lub00051
Organism: Luteitalea sp. TBR-22 (Prokaryotes > Bacteria > Acidobacteriota > Luteitalea)
Projected from a reference pathway through KEGG orthologs, so not all of it need apply to this organism.
Class: Metabolism > Carbohydrate metabolism

## GDP-Man biosynthesis, Fru-6P => GDP-Man (module M01000, complete in this genome)
(1) D-Fructose 6-phosphate <=> D-Mannose 6-phosphate. D-Mannose 6-phosphate <=> D-Fructose 6-phosphate (R00772, EC 5.3.1.8). Catalysed by mannose-6-phosphate isomerase: TBR22_A35090.
(2) D-Mannose 6-phosphate <=> D-Mannose 1-phosphate (R01818, EC 5.4.2.8). Catalysed by phosphomannomutase: TBR22_A28600.
(3) D-Mannose 1-phosphate => GDP-mannose. GTP + D-Mannose 1-phosphate <=> Diphosphate + GDP-mannose (R00885, EC 2.7.7.13). Catalysed by mannose-1-phosphate guanylyltransferase: TBR22_A28590, TBR22_A37490.

## GDP-D-Rha biosynthesis, GDP-Man => GDP-D-Rha (module M01018, complete in this genome)
(1) GDP-mannose => GDP-4-dehydro-6-deoxy-D-mannose. GDP-mannose <=> GDP-4-dehydro-6-deoxy-D-mannose + H2O (R00888, EC 4.2.1.47). Catalysed by GDPmannose 4,6-dehydratase: gmd (TBR22_A39330).
(2) GDP-4-dehydro-6-deoxy-D-mannose <=> GDP-6-deoxy-D-mannose. GDP-6-deoxy-D-mannose + NAD+ <=> GDP-4-dehydro-6-deoxy-D-mannose + NADH + H+ (R03397, EC 1.1.1.281). Catalysed by GDP-4-dehydro-6-deoxy-D-mannose reductase: TBR22_A48280. Alternatively: GDP-6-deoxy-D-mannose + NADP+ <=> GDP-4-dehydro-6-deoxy-D-mannose + NADPH + H+ (R03399, EC 1.1.1.281). Catalysed by GDP-4-dehydro-6-deoxy-D-mannose reductase: TBR22_A48280.

## Further reactions
GDP-4-dehydro-6-deoxy-D-mannose => GDP-L-fucose. GDP-L-fucose + NADP+ <=> GDP-4-dehydro-6-deoxy-D-mannose + NADPH + H+ (R05692, EC 1.1.1.271). Catalysed by GDP-L-fucose synthase: fcl (TBR22_A39170).
D-Fructose => D-Fructose 6-phosphate. ATP + D-Fructose <=> ADP + D-Fructose 6-phosphate (R00760, EC 2.7.1.4). Catalysed by fructokinase: TBR22_A23800.
D-Fructose 6-phosphate => D-Fructose 1,6-bisphosphate. ATP + D-Fructose 6-phosphate <=> ADP + D-Fructose 1,6-bisphosphate (R00756, EC 2.7.1.11). Catalysed by ATP-dependent phosphofructokinase / diphosphate-dependent phosphofructokinase: TBR22_A12550, pfkA (TBR22_A30960).
D-Fructose 6-phosphate <=> D-Fructose 1,6-bisphosphate. Diphosphate + D-Fructose 6-phosphate <=> Orthophosphate + D-Fructose 1,6-bisphosphate (R00764, EC 2.7.1.90). Catalysed by ATP-dependent phosphofructokinase / diphosphate-dependent phosphofructokinase: TBR22_A12550, pfkA.
D-Fructose 1,6-bisphosphate <=> D-Glyceraldehyde 3-phosphate. D-Fructose 1,6-bisphosphate <=> Glycerone phosphate + D-Glyceraldehyde 3-phosphate (R01068, EC 4.1.2.13). Catalysed by fructose-bisphosphate aldolase, class I: fbaB (TBR22_A50080).
D-Glyceraldehyde 3-phosphate <=> Glycerone phosphate (R01015, EC 5.3.1.1). Catalysed by triosephosphate isomerase (TIM): tpi (TBR22_A39950).
D-Fructose 1-phosphate <=> Glycerone phosphate + D-Glyceraldehyde (R02568, EC 4.1.2.13). Catalysed by fructose-bisphosphate aldolase, class I: fbaB.
D-Mannose => D-Mannose 6-phosphate. Protein N(pi)-phospho-L-histidine + D-Mannose <=> Protein histidine + D-Mannose 6-phosphate (R02630, EC 2.7.1.191). Catalysed by mannose PTS system EIIA component: TBR22_A26150.
GDP-mannose => GDP-D-mannuronate. GDP-mannose + H2O + 2 NAD+ <=> GDP-D-mannuronate + 2 NADH + 2 H+ (R00880, EC 1.1.1.132). Catalysed by GDP-mannose 6-dehydrogenase: algD (TBR22_A24300).
2-(alpha-D-Mannosyl)-3-phosphoglycerate => 2-O-(alpha-D-Mannosyl)-D-glycerate. 2-(alpha-D-Mannosyl)-3-phosphoglycerate + H2O <=> 2-O-(alpha-D-Mannosyl)-D-glycerate + Orthophosphate (R05790, EC 3.1.3.70). Catalysed by mannosyl-3-phosphoglycerate phosphatase: TBR22_A07540.
Fructan => D-Fructose. Fructan(n+1) + H2O <=> D-Fructose + Fructan(n) (R00879, EC 3.2.1.80). Catalysed by fructan beta-fructosidase: TBR22_A02190.
L-Rhamnose <=> L-Rhamnulose (R02437, EC 5.3.1.14). Catalysed by L-rhamnose isomerase / sugar isomerase: TBR22_A15250.
L-Rhamnulose => L-Rhamnulose 1-phosphate. ATP + L-Rhamnulose <=> ADP + L-Rhamnulose 1-phosphate (R03014, EC 2.7.1.5). Catalysed by rhamnulokinase: TBR22_A15240.
D-Sorbitol <=> D-Fructose. D-Sorbitol + NAD+ <=> D-Fructose + NADH + H+ (R00875, EC 1.1.1.14). Catalysed by L-iditol 2-dehydrogenase: TBR22_A21760.
alpha-D-Glucose <=> D-Fructose (R00878, EC 5.3.1.5). Catalysed by xylose isomerase: xylA (TBR22_A19780).
L-Fucose <=> L-Fuculose (R03163, EC 5.3.1.25, 5.3.1.3). Catalysed by L-fucose/D-arabinose isomerase: TBR22_A39400.
L-Fuculose 1-phosphate => (S)-Lactaldehyde + Glycerone phosphate. L-Fuculose 1-phosphate <=> Glycerone phosphate + (S)-Lactaldehyde (R02262, EC 4.1.2.17). Catalysed by L-fuculose-phosphate aldolase: TBR22_A06810.
D-Allose 6-phosphate <=> D-Allulose 6-phosphate (R09030, EC 5.3.1.6). Catalysed by ribose 5-phosphate isomerase B: TBR22_A23640, TBR22_A48370.
L-Fucono-1,5-lactone => L-Fuconate. L-Fucono-1,5-lactone + H2O <=> L-Fuconate (R10689, EC 3.1.1.120). Catalysed by L-fucono-1,5-lactonase: TBR22_A32460.
2-Dehydro-3-deoxy-L-fuconate => 2,4-Diketo-3-deoxy-L-fuconate. 2-Dehydro-3-deoxy-L-fuconate + NAD+ <=> 2,4-Diketo-3-deoxy-L-fuconate + NADH + H+ (R10690, EC 1.1.1.434). Catalysed by 2-dehydro-3-deoxy-L-fuconate 4-dehydrogenase: TBR22_A12410.

## Modules complete in this genome
GDP-L-Fuc biosynthesis, GDP-Man => GDP-L-Fuc (M01016)
GDP-Man biosynthesis, Fru-6P => GDP-Man (M01000)
GDP-D-Rha biosynthesis, GDP-Man => GDP-D-Rha (M01018)
